brassinosteroid biosynthesis II

Organism: Setaria italica
Source: SetariaCyc table of 20230103 (computationally predicted pathway/genome database)

Reaction steps:
1. campesterol => campest-4-en-3β-ol (EC 5.3.3.1; RXN-709)
   no enzyme is linked to this step in the database
2. campest-4-en-3β-ol + NAD+ => campest-4-en-3-one + NADH + H+ (EC 1.1.1.357; RXN-710)
   no enzyme is linked to this step in the database
3. H+ + campest-4-en-3-one + dioxygen + NADPH => (22α)-hydroxy-campest-4-en-3-one + H2O + NADP+ (EC 1.14.13; RXN-4231)
   enzyme: campest-4-en-3-one hydroxylase, encoded by Seita.9G480100, Seita.1G213000, Seita.7G132100
4. H+ + campesterol + dioxygen + NADPH => (22α)-hydroxy-campesterol + H2O + NADP+ (EC 1.14.13; RXN-4225)
   enzyme: campesterol,NADPH:oxygen oxidoreductase, encoded by Seita.9G480100, Seita.1G213000, Seita.7G132100
5. (22α)-hydroxy-campesterol + an oxidized electron carrier => (22α)-hydroxy-campest-4-en-3-one + a reduced two electron carrier (EC 1.1.99; RXN-4226)
   no enzyme is linked to this step in the database
6. H+ + (22α)-hydroxy-campest-4-en-3-one + NADPH => (22S,24R)-22-hydroxy-5α-ergostan-3-one + NADP+ (EC 1.3.1; RXN-4229)
   no enzyme is linked to this step in the database
   follows step 3
7. H+ + campest-4-en-3-one + NADPH => (5α)-campestan-3-one + NADP+ (EC 1.3.1; RXN-711)
   no enzyme is linked to this step in the database
   follows step 2
8. H+ + (5α)-campestan-3-one + dioxygen + NADPH => (22S,24R)-22-hydroxy-5α-ergostan-3-one + H2O + NADP+ (EC 1.14.13; RXN-4230)
   enzyme: (5α)-campestan-3-one hydroxylase, encoded by Seita.9G480100, Seita.1G213000, Seita.7G132100
9. (22S,24R)-22-hydroxy-5α-ergostan-3-one + a reduced two electron carrier => 6-deoxocathasterone + an oxidized electron carrier (EC 1.1; RXN-4228)
   no enzyme is linked to this step in the database
   follows step 6
10. (5α)-campestan-3-one + a reduced two electron carrier => campestanol + an oxidized electron carrier (EC 1.1; RXN-712)
   no enzyme is linked to this step in the database
   follows step 7
11. H+ + campestanol + dioxygen + NADPH => 6-deoxocathasterone + H2O + NADP+ (EC 1.14.13; RXN-773)
   enzyme: campestanol hydroxylase, encoded by Seita.9G480100, Seita.1G213000, Seita.7G132100
12. 6-deoxocathasterone + dioxygen + a reduced two electron carrier => 6-deoxoteasterone + H2O + an oxidized electron carrier (EC 1.14.99; RXN-774)
   enzyme: 6-deoxocathasterone hydroxylase, encoded by Seita.7G318000, Seita.8G027000
   follows step 9
13. 6-deoxoteasterone + an oxidized electron carrier => 3-dehydro-6-deoxoteasterone + a reduced two electron carrier (EC 1.1; RXN-775)
   no enzyme is linked to this step in the database
14. (22S,24R)-22-hydroxy-5α-ergostan-3-one + dioxygen + NADPH + H+ => 3-dehydro-6-deoxoteasterone + NADP+ + H2O (EC 1.14.13.112; RXN-11101)
   enzyme: (22S)-22-hydroxy-5alpha-campestan-3-one C-23 hydroxylase, encoded by Seita.5G139200, Seita.3G114000, Seita.8G166400
   follows step 6
15. H+ + (22α)-hydroxy-campest-4-en-3-one + NADPH + dioxygen => (22R,23R)-22,23-dihydroxy-campest-4-en-3-one + NADP+ + H2O (EC 1.14.13; RXN-11530)
   enzyme: (22S)-22-hydroxy-campest-4-en-3-one C-23 hydroxylase, encoded by Seita.5G139200, Seita.3G114000, Seita.8G166400
   follows step 5
16. H+ + (22α)-hydroxy-campesterol + NADPH + dioxygen => (22R,23R)-22,23-dihydroxycampesterol + NADP+ + H2O (EC 1.14.13; RXN-11529)
   enzyme: (22S)-22-hydroxy-campesterol C-23 hydroxylase, encoded by Seita.5G139200, Seita.3G114000, Seita.8G166400
   follows step 4
17. (22R,23R)-22,23-dihydroxycampesterol + an oxidized electron carrier => (22R,23R)-22,23-dihydroxy-campest-4-en-3-one + a reduced two electron carrier (EC 1.1.99; RXN-11533)
   no enzyme is linked to this step in the database
18. (22R,23R)-22,23-dihydroxy-campest-4-en-3-one + a reduced two electron carrier => 3-dehydro-6-deoxoteasterone + an oxidized electron carrier (EC 1.1; RXN-11534)
   no enzyme is linked to this step in the database
   follows step 15
19. 3-dehydro-6-deoxoteasterone + a reduced two electron carrier => 6-deoxotyphasterol + an oxidized electron carrier (EC 1.1; RXN-776)
   no enzyme is linked to this step in the database
   follows step 14, 13
20. a reduced two electron carrier + (22S,24R)-22-hydroxy-5α-ergostan-3-one => 3-epi-6-deoxocathasterone + an oxidized electron carrier (EC 1.1.99; RXN-11532)
   no enzyme is linked to this step in the database
   follows step 6
21. H+ + 3-epi-6-deoxocathasterone + NADPH + dioxygen => 6-deoxotyphasterol + NADP+ + H2O (EC 1.14.13; RXN-11531)
   enzyme: 3-epi-6-deoxocathasterone C-23 hydroxylase, encoded by Seita.5G139200, Seita.3G114000, Seita.8G166400

Genes (8): Seita.9G480100, Seita.1G213000, Seita.7G132100, Seita.7G318000, Seita.8G027000, Seita.5G139200, Seita.3G114000, Seita.8G166400

Identifier: PWY-2582
Synonyms: brassinosteroid biosynthesis - C-22 oxidation branch
Pathway class: Brassinosteroid Biosynthesis
Part of: superpathway of C28 brassinosteroid biosynthesis
Linked pathways: 6-deoxotyphasterol -> brassinosteroid biosynthesis I
Evidence in the reference record: experimental
References: PMID 10377996, 12376657, 17138693

Summary (from the reference record of this pathway):
Brassinosteroids are steroidal hormones that regulate the growth and development of plants. Brassinosteroids are C27, C28 and C29 steroids depending on their C-24 alkyl substituents. More than 50 free, naturally occurring brassinosteroids have been identified in plants, of which brassinolide (BL) is the most biologically active C28, and together with its C28 congeners, is distributed widely in the plant kingdom [PMID 15012241]. The biosynthesis pathway of brassinolide was initially elucidated using cultured Catharanthus roseus cells. Extensive metabolic studies suggested parallel-branched brassinolide pathways, namely the early and late C-6 oxidation pathways [PMID 14502988]. It has been proposed that the late C-6 oxidation pathway plays a predominant role in the light, whereas the early C-6 oxidation pathway is dominant in the dark (see brassinosteroid biosynthesis I) [PMID 10982435]. Recent studies suggest that there is a crosstalk between these parallel pathways, implying that they are not totally autonomous. The operation of an early C-22 oxidation branch of the brassinosteroid biosynthetic pathway has also been demonstrated [PMID 12376657]. The existence of this alternative biosynthesis branch has been postulated from the study of the Arabidopsis thaliana sax1 and det2 mutants. This novel bypass pathway is composed of C22-hydroxylated compounds. The sax1 phenotype could be rescued by application of synthetic 22α-hydroxy-campest-4-en-3-one and 22α-hydroxy-5α-campestan-3-one. These compounds have since been detected in planta [PMID 12376657, 11489171]. This C22α-hydroxy pathway seems to be active in the dark as, under those conditions, its compounds can also phenotypically restore dwf4 and det2 [PMID 10377996]. The Arabidopsis DWF4 which encodes a CYP90B1 monooxygenase was subsequently cloned. In vitro kinetic analysis showed that the Km value for campesterol was 9 times lower than that for campestanol, and that the catalytic efficiency (Kcat/Km) for campesterol was 325 times higher than that for campestanol [PMID 16460510]. In Arabidopsis seedlings, the concentration of campesterol was found to be 58 times higher than that of campestanol. Taken together it suggests that campesterol is the major substrate of CYP90B1 and that the C-22 hydroxylation branch is the main route of brassinosteroid biosynthesis in plants (at least in Arabidopsis) [PMID 16460510]. Additional shortcuts by C-23 hydroxylation have also been detected recently [PMID 17138693].
